A KEGG organism pathway
Organism: Staphylococcus pettenkoferi (Prokaryotes > Bacteria > Bacilli > Staphylococcus)
Projected from a reference pathway through KEGG orthologs, so not all of it need apply to this organism.

## Reaction sequence 1 (genes listed for only part of it)
(1) Triacylglycerol => 1,2-Diacyl-sn-glycerol. Triacylglycerol + H2O <=> 1,2-Diacyl-sn-glycerol + Fatty acid (R02250, EC 3.1.1.3). Catalysed by triacylglycerol lipase: CEP67_09065.
(2) 1,2-Diacyl-sn-glycerol => 1-Acylglycerol. 1,2-Diacyl-sn-glycerol + H2O <=> 1-Acylglycerol + Fatty acid (R02687, EC 3.1.1.3). Catalysed by triacylglycerol lipase: CEP67_09065.
(3) 1-Acylglycerol => Glycerol. Reaction R01351. No gene is listed for this step.

## Further reactions
- 1-Acyl-sn-glycerol 3-phosphate => Phosphatidate. Phosphatidate + CoA <=> 1-Acyl-sn-glycerol 3-phosphate + Acyl-CoA (R02241, EC 2.3.1.51). Catalysed by 1-acyl-sn-glycerol-3-phosphate acyltransferase: CEP67_03085.
- Glycerol => sn-Glycerol 3-phosphate. ATP + Glycerol <=> ADP + sn-Glycerol 3-phosphate (R00847, EC 2.7.1.30). Catalysed by glycerol kinase: glpK (CEP67_01185).
- Acyl phosphate + sn-Glycerol 3-phosphate => 1-Acyl-sn-glycerol 3-phosphate. Acyl phosphate + sn-Glycerol 3-phosphate <=> 1-Acyl-sn-glycerol 3-phosphate + Orthophosphate (R12241, EC 2.3.1.275). Catalysed by acyl phosphate:glycerol-3-phosphate acyltransferase: plsY (CEP67_01400).
- 1,2-Diacyl-sn-glycerol => Phosphatidate. ATP + 1,2-Diacyl-sn-glycerol <=> ADP + Phosphatidate (R02240, EC 2.7.1.107). Catalysed by diacylglycerol kinase (ATP): CEP67_03925.
- 1,2-Diacyl-sn-glycerol => 3-D-Glucosyl-1,2-diacylglycerol. UDP-glucose + 1,2-Diacyl-sn-glycerol <=> UDP + 3-D-Glucosyl-1,2-diacylglycerol (R02689, EC 2.4.1.315). Catalysed by processive 1,2-diacylglycerol beta-glucosyltransferase: CEP67_11880.
- 3-D-Glucosyl-1,2-diacylglycerol => Diglucosyldiacylglycerol. 3-D-Glucosyl-1,2-diacylglycerol + UDP-glucose <=> Diglucosyldiacylglycerol + UDP (R04377, EC 2.4.1.315). Catalysed by processive 1,2-diacylglycerol beta-glucosyltransferase: CEP67_11880.
- Diglucosyldiacylglycerol => Glycerophosphoglycoglycerolipid. Phosphatidylglycerol + Diglucosyldiacylglycerol <=> 1,2-Diacyl-sn-glycerol + Glycerophosphoglycoglycerolipid (R05081, EC 2.7.8.20). Catalysed by lipoteichoic acid synthase: CEP67_10535.
- alpha-Kojibiosyldiacylglycerol => Glycerophosphoglycoglycerolipid. Phosphatidylglycerol + alpha-Kojibiosyldiacylglycerol <=> 1,2-Diacyl-sn-glycerol + Glycerophosphoglycoglycerolipid (R10849, EC 2.7.8.20). Catalysed by lipoteichoic acid synthase: CEP67_10535.
- Glycerone => Glycerone phosphate. Phosphoenolpyruvate + Glycerone <=> Pyruvate + Glycerone phosphate (R01012, EC 2.7.1.121). Catalysed by phosphoenolpyruvate---glycerone phosphotransferase subunit DhaK: CEP67_10235; phosphoenolpyruvate---glycerone phosphotransferase subunit DhaL: dhaL (CEP67_10240); phosphoenolpyruvate---glycerone phosphotransferase subunit DhaM: CEP67_10245.
- D-Glyceraldehyde <=> D-Glycerate. D-Glyceraldehyde + NAD+ + H2O <=> D-Glycerate + NADH + H+ (R01752, EC 1.2.1.3). Catalysed by aldehyde dehydrogenase (NAD+): CEP67_04635, CEP67_11725.
- D-Glycerate => 2-Phospho-D-glycerate. D-Glycerate + ATP <=> 2-Phospho-D-glycerate + ADP (R08572, EC 2.7.1.165). Catalysed by glycerate 2-kinase: CEP67_06135, CEP67_10670.
- Acyl-[acyl-carrier protein] => Acyl phosphate. Acyl-[acyl-carrier protein] + Orthophosphate <=> Acyl phosphate + Acyl-carrier protein (R12240, EC 2.3.1.274). Catalysed by phosphate acyltransferase: CEP67_00830.

Name of this pathway: Glycerolipid metabolism - Staphylococcus pettenkoferi
KEGG pathway spet00561
Class: Metabolism > Lipid metabolism
